Organism: Luteimonas cucumeris. Proteins placed by automatic annotation (unreviewed entries).

Sub-pathway: CMP-3-deoxy-D-manno-octulosonate from 3-deoxy-D-manno-octulosonate and CTP
Step 1 of 1: 3-deoxy-manno-octulosonate cytidylyltransferase (EC 2.7.7.38). Genes: kdsB (IP90_00626, A0A562LA19)
  3-deoxy-alpha-D-manno-oct-2-ulosonate + CTP = CMP-3-deoxy-beta-D-manno-octulosonate + diphosphate [RHEA:23448]

Pathway: CMP-3-deoxy-D-manno-octulosonate biosynthesis (nucleotide-sugar biosynthesis) in Luteimonas cucumeris.
